# Amino acid metabolism > degradation > threonine > threonine dehydratase

Organism: Cardamine hirsuta
Source: MapMan bin assignment (PLAZA 5.0)

Genes assigned to this bin (1):
- CARHR084550

Identifier: 4.2.5.2
Parent bin: Amino acid metabolism > degradation > threonine
